RNA processing > organelle machinery > RNA modification > C-to-U RNA editing > PPR-type RNA editing factor activities > RNA editing factor (PDM2)
Musa acuminata, MapMan bin assignment (PLAZA 5.0)

Identifier: 16.11.3.3.4.60
Parent bin: RNA processing > organelle machinery > RNA modification > C-to-U RNA editing > PPR-type RNA editing factor activities

Genes assigned to this bin (1):
- Ma03_g27170
